EMBL GEMs Anaerovibrio lipolyticus DSM 3074: Methionine Metabolism
Organism: Anaerovibrio lipolyticus DSM 3074
16 reactions and 11 genes.
The model file names no subsystems; reactions are grouped by the subsystem or pathway that their identifiers have in BiGG, VMH, KEGG or MetaCyc, so a group may be only a fragment of its pathway.

reaction | equation | compartment | EC | gene rule | PMID
HSERTA: Homoserine O trans acetylase | Acetyl-CoA + L-Homoserine <-> CoA + O Acetyl L homoserine | cytosol | 2.3.1.31 | WP_080325608.1 or WP_080326076.1 | -
AHSERL2: O acetylhomoserine  thiol  lyase | Hydrogen sulfide + O Acetyl L homoserine -> Acetate + H+ + L-Homocysteine | cytosol | 2.5.1.49 | WP_039206818.1 or WP_080325608.1 | -
AHCi: Adenosylhomocysteinase | S-Adenosyl-L-homocysteine + H2O <-> Adenosine + L-Homocysteine | cytosol | 3.3.1.1 | WP_080325745.1 | -
METS: Methionine synthase | 5-Methyltetrahydrofolate + L-Homocysteine -> H+ + L-Methionine + 5,6,7,8-Tetrahydrofolate | cytosol | 2.1.1.13 | WP_039208991.1 or WP_039208994.1 | -
METAT: Methionine adenosyltransferase | ATP + H2O + L-Methionine -> S-Adenosyl-L-methionine + Phosphate + Diphosphate | cytosol | 2.5.1.6 | WP_039206050.1 | -
CYTOM: Cytosine 5 methyltransferase | S-Adenosyl-L-methionine + Cytosine <-> S-Adenosyl-L-homocysteine + H+ + 5-Methylcytosine | cytosol | 2.1.1.37 | - | -
AHCYSNS: S-adenosylhomocysteine nucleosidase | S-Adenosyl-L-homocysteine + H2O -> Adenine + S-Ribosyl-L-homocysteine | cytosol | 3.2.2.9 | WP_080325595.1 | -
METGL: Methionine g lyase | H2O + L-Methionine -> 2-Oxobutanoate + Ammonium + Methanethiol | cytosol | 4.4.1.11 | - | -
METOX1s: Methionine oxidation (spontaneous) | Hydrogen peroxide + L-Methionine -> H2O + L-Methionine Sulfoxide | cytosol | - | none (spontaneous) | -
METSOXR1: L-methionine-S-oxide reductase | L-Methionine Sulfoxide + Reduced thioredoxin -> H2O + L-Methionine + Oxidized thioredoxin | cytosol | 1.8.4.14 | WP_039209702.1 | -
HSST: Homoserine O-succinyltransferase | L-Homoserine + Succinyl-CoA -> CoA + O-Succinyl-L-homoserine | cytosol | 2.3.1.46 | WP_080326076.1 | -
SHSL1: O-succinylhomoserine lyase (L-cysteine) | L-Cysteine + O-Succinyl-L-homoserine -> L-Cystathionine + H+ + Succinate | cytosol | 2.5.1.48 | WP_080325608.1 | -
CYSTL: Cystathionine b-lyase | L-Cystathionine + H2O -> L-Homocysteine + Ammonium + Pyruvate | cytosol | 4.4.1.8 | WP_080325867.1 | -
SHSL2: O succinylhomoserine lyase  H2S | Hydrogen sulfide + O-Succinyl-L-homoserine -> L-Homocysteine + Succinate | cytosol | 2.5.1.-, 2.5.1.48 | WP_080325949.1 | -
SHSL2r: O-succinylhomoserine lyase (H2S) | Hydrogen sulfide + O-Succinyl-L-homoserine -> H+ + L-Homocysteine + Succinate | cytosol | 2.5.1.48 | WP_080325608.1 | -
SHSL4r: O succinylhomoserine lyase  elimination   reversible | H2O + O-Succinyl-L-homoserine -> 2-Oxobutanoate + H+ + Ammonium + Succinate | cytosol | 4.2.99.9 | WP_080325949.1 | -